(R)-pantothenate biosynthesis in Paraglaciecola arctica BSs20135

Class: Cofactor biosynthesis. Proteins placed by automatic annotation (unreviewed entries).

Sub-pathway: (R)-pantoate from 3-methyl-2-oxobutanoate
Step 1 of 2: 3-methyl-2-oxobutanoate hydroxymethyltransferase (EC 2.1.2.11). Genes: panB (GARC_2143, K6Z6N6)
  (6R)-5,10-methylene-5,6,7,8-tetrahydrofolate + 3-methyl-2-oxobutanoate + H2O = 2-dehydropantoate + (6S)-5,6,7,8-tetrahydrofolate [RHEA:11824]
Step 2 of 2: 2-dehydropantoate 2-reductase (EC 1.1.1.169). Genes: GARC_1710 (K6YKH6), panE (GARC_1042, K6YN05), GARC_0574 (K6Z266)
  (R)-pantoate + NADP(+) = 2-dehydropantoate + NADPH + H(+) [RHEA:16233]

Sub-pathway: (R)-pantothenate from (R)-pantoate and beta-alanine
Step 1 of 1: pantoate--beta-alanine ligase (AMP-forming) (EC 6.3.2.1). Genes: panC (GARC_2144, K6Y555)
  (R)-pantoate + beta-alanine + ATP = (R)-pantothenate + AMP + diphosphate + H(+) [RHEA:10912]
